Organism: Rhinopithecus bieti. Proteins placed by automatic annotation (unreviewed entries).

Sub-pathway: zymosterol from lanosterol
Step 5 of 6: 3beta-hydroxysteroid 3-dehydrogenase (EC 1.1.1.270); 3beta-(or 20alpha)-hydroxysteroid dehydrogenase (EC 1.1.1.210); 17beta-estradiol 17-dehydrogenase (EC 1.1.1.62). Genes: ENSRBIG00000034771.1 (A0A2K6LDM3)
  a 3beta-hydroxysteroid + NADP(+) = a 3-oxosteroid + NADPH + H(+) [RHEA:34787]
  3-dehydro-4alpha-methylzymosterol + NADPH + H(+) = 4alpha-methylzymosterol + NADP(+) [RHEA:36379]
  4alpha-methyl-5alpha-cholest-7-en-3beta-ol + NADP(+) = 4alpha-methyl-5alpha-cholest-7-en-3-one + NADPH + H(+) [RHEA:18409]
  5alpha-cholest-8-en-3-one + NADPH + H(+) = 5alpha-cholest-8-en-3beta-ol + NADP(+) [RHEA:46852]
  zymosterone + NADPH + H(+) = zymosterol + NADP(+) [RHEA:33459]
  5alpha-androstane-3beta,17beta-diol + NADP(+) = 17beta-hydroxy-5alpha-androstan-3-one + NADPH + H(+) [RHEA:16297]
  17beta-estradiol + NADP(+) = estrone + NADPH + H(+) [RHEA:24616]
  4alpha-methyl-5alpha-cholest-8-en-3-one + NADPH + H(+) = 4alpha-methyl-5alpha-cholest-8-en-3beta-ol + NADP(+) [RHEA:46832]
Step 5 of 6: 3beta-hydroxysteroid 3-dehydrogenase (EC 1.1.1.270); 17beta-estradiol 17-dehydrogenase (EC 1.1.1.62); 3beta-(or 20alpha)-hydroxysteroid dehydrogenase (EC 1.1.1.210). Genes: ENSRBIG00000034771.1 (A0A2K6LDP8)
  a 3beta-hydroxysteroid + NADP(+) = a 3-oxosteroid + NADPH + H(+) [RHEA:34787]
  3-dehydro-4alpha-methylzymosterol + NADPH + H(+) = 4alpha-methylzymosterol + NADP(+) [RHEA:36379]
  zymosterone + NADPH + H(+) = zymosterol + NADP(+) [RHEA:33459]
  5alpha-cholest-8-en-3-one + NADPH + H(+) = 5alpha-cholest-8-en-3beta-ol + NADP(+) [RHEA:46852]
  4alpha-methyl-5alpha-cholest-8-en-3-one + NADPH + H(+) = 4alpha-methyl-5alpha-cholest-8-en-3beta-ol + NADP(+) [RHEA:46832]
  4alpha-methyl-5alpha-cholest-7-en-3beta-ol + NADP(+) = 4alpha-methyl-5alpha-cholest-7-en-3-one + NADPH + H(+) [RHEA:18409]
  17beta-estradiol + NADP(+) = estrone + NADPH + H(+) [RHEA:24616]
  5alpha-androstane-3beta,17beta-diol + NADP(+) = 17beta-hydroxy-5alpha-androstan-3-one + NADPH + H(+) [RHEA:16297]
Step 5 of 6: 3beta-hydroxysteroid 3-dehydrogenase (EC 1.1.1.270); 17beta-estradiol 17-dehydrogenase (EC 1.1.1.62); 3beta-(or 20alpha)-hydroxysteroid dehydrogenase (EC 1.1.1.210). Genes: ENSRBIG00000034771.1 (A0A2K6LDP5)
  a 3beta-hydroxysteroid + NADP(+) = a 3-oxosteroid + NADPH + H(+) [RHEA:34787]
  3-dehydro-4alpha-methylzymosterol + NADPH + H(+) = 4alpha-methylzymosterol + NADP(+) [RHEA:36379]
  5alpha-cholest-8-en-3-one + NADPH + H(+) = 5alpha-cholest-8-en-3beta-ol + NADP(+) [RHEA:46852]
  zymosterone + NADPH + H(+) = zymosterol + NADP(+) [RHEA:33459]
  4alpha-methyl-5alpha-cholest-7-en-3beta-ol + NADP(+) = 4alpha-methyl-5alpha-cholest-7-en-3-one + NADPH + H(+) [RHEA:18409]
  17beta-estradiol + NADP(+) = estrone + NADPH + H(+) [RHEA:24616]
  4alpha-methyl-5alpha-cholest-8-en-3-one + NADPH + H(+) = 4alpha-methyl-5alpha-cholest-8-en-3beta-ol + NADP(+) [RHEA:46832]
  5alpha-androstane-3beta,17beta-diol + NADP(+) = 17beta-hydroxy-5alpha-androstan-3-one + NADPH + H(+) [RHEA:16297]

Pathway: zymosterol biosynthesis (steroid biosynthesis) in Rhinopithecus bieti.
